Fatty acid degradation - Amycolatopsis mongoliensis
KEGG pathway amog00071
Organism: Amycolatopsis mongoliensis (Prokaryotes > Bacteria > Actinomycetota > Amycolatopsis)
Projected from a reference pathway through KEGG orthologs, so not all of it need apply to this organism.
Class: Metabolism > Lipid metabolism

[beta-Oxidation (module M00087, complete in this genome)]
Step 1: Palmitoyl-CoA => trans-Hexadec-2-enoyl-CoA. Palmitoyl-CoA + FAD <=> trans-Hexadec-2-enoyl-CoA + FADH2 (R01279, EC 1.3.3.6, 1.3.8.7, 1.3.8.8). Catalysed by acyl-CoA oxidase: QRX60_18955; acyl-CoA dehydrogenase: QRX60_03075, QRX60_16700, QRX60_19965, QRX60_28300, QRX60_31815; long-chain-acyl-CoA dehydrogenase: QRX60_26115, QRX60_30320.
Step 2: trans-Hexadec-2-enoyl-CoA <=> (S)-3-Hydroxyhexadecanoyl-CoA. (S)-3-Hydroxyhexadecanoyl-CoA <=> trans-Hexadec-2-enoyl-CoA + H2O (R04738, EC 4.2.1.17). Catalysed by enoyl-CoA hydratase: QRX60_02770, QRX60_08530, QRX60_28420, QRX60_45365; 3-hydroxyacyl-CoA dehydrogenase / enoyl-CoA hydratase / 3-hydroxybutyryl-CoA epimerase: QRX60_20055.
Step 3: (S)-3-Hydroxyhexadecanoyl-CoA <=> 3-Oxopalmitoyl-CoA. (S)-3-Hydroxyhexadecanoyl-CoA + NAD+ <=> 3-Oxopalmitoyl-CoA + NADH + H+ (R04737, EC 1.1.1.35). Catalysed by 3-hydroxyacyl-CoA dehydrogenase / enoyl-CoA hydratase / 3-hydroxybutyryl-CoA epimerase: QRX60_20055.
Step 4: 3-Oxopalmitoyl-CoA <=> Tetradecanoyl-CoA + Acetyl-CoA. Tetradecanoyl-CoA + Acetyl-CoA <=> CoA + 3-Oxopalmitoyl-CoA (R03991, EC 2.3.1.16). Catalysed by acetyl-CoA acyltransferase: QRX60_26505, QRX60_26950, QRX60_34255, QRX60_37475.
Step 5: Tetradecanoyl-CoA => trans-Tetradec-2-enoyl-CoA. Tetradecanoyl-CoA + FAD <=> trans-Tetradec-2-enoyl-CoA + FADH2 (R03990, EC 1.3.3.6, 1.3.8.7, 1.3.8.8). Catalysed by acyl-CoA oxidase: QRX60_18955; acyl-CoA dehydrogenase: QRX60_03075, QRX60_16700, QRX60_19965, QRX60_28300, QRX60_31815; long-chain-acyl-CoA dehydrogenase: QRX60_26115, QRX60_30320.
Step 6: trans-Tetradec-2-enoyl-CoA <=> (S)-3-Hydroxytetradecanoyl-CoA. (S)-3-Hydroxytetradecanoyl-CoA <=> trans-Tetradec-2-enoyl-CoA + H2O (R04740, EC 4.2.1.17). Catalysed by enoyl-CoA hydratase: QRX60_02770, QRX60_08530, QRX60_28420, QRX60_45365; 3-hydroxyacyl-CoA dehydrogenase / enoyl-CoA hydratase / 3-hydroxybutyryl-CoA epimerase: QRX60_20055.
Step 7: (S)-3-Hydroxytetradecanoyl-CoA <=> 3-Oxotetradecanoyl-CoA. (S)-3-Hydroxytetradecanoyl-CoA + NAD+ <=> 3-Oxotetradecanoyl-CoA + NADH (R04739, EC 1.1.1.35). Catalysed by 3-hydroxyacyl-CoA dehydrogenase / enoyl-CoA hydratase / 3-hydroxybutyryl-CoA epimerase: QRX60_20055.
Step 8: 3-Oxotetradecanoyl-CoA <=> Lauroyl-CoA + Acetyl-CoA. Lauroyl-CoA + Acetyl-CoA <=> CoA + 3-Oxotetradecanoyl-CoA (R03858, EC 2.3.1.16). Catalysed by acetyl-CoA acyltransferase: QRX60_26505, QRX60_26950, QRX60_34255, QRX60_37475.
Step 9: Lauroyl-CoA => 2-trans-Dodecenoyl-CoA. Lauroyl-CoA + FAD <=> 2-trans-Dodecenoyl-CoA + FADH2 (R03857, EC 1.3.3.6, 1.3.8.7, 1.3.8.8). Catalysed by acyl-CoA oxidase: QRX60_18955; acyl-CoA dehydrogenase: QRX60_03075, QRX60_16700, QRX60_19965, QRX60_28300, QRX60_31815; long-chain-acyl-CoA dehydrogenase: QRX60_26115, QRX60_30320.
Step 10: 2-trans-Dodecenoyl-CoA <=> (S)-3-Hydroxydodecanoyl-CoA. (S)-3-Hydroxydodecanoyl-CoA <=> 2-trans-Dodecenoyl-CoA + H2O (R04170, EC 4.2.1.17). Catalysed by enoyl-CoA hydratase: QRX60_02770, QRX60_08530, QRX60_28420, QRX60_45365; 3-hydroxyacyl-CoA dehydrogenase / enoyl-CoA hydratase / 3-hydroxybutyryl-CoA epimerase: QRX60_20055.
Step 11: (S)-3-Hydroxydodecanoyl-CoA <=> 3-Oxododecanoyl-CoA. (S)-3-Hydroxydodecanoyl-CoA + NAD+ <=> 3-Oxododecanoyl-CoA + NADH + H+ (R04741, EC 1.1.1.35). Catalysed by 3-hydroxyacyl-CoA dehydrogenase / enoyl-CoA hydratase / 3-hydroxybutyryl-CoA epimerase: QRX60_20055.
Step 12: 3-Oxododecanoyl-CoA <=> Decanoyl-CoA + Acetyl-CoA. Decanoyl-CoA + Acetyl-CoA <=> CoA + 3-Oxododecanoyl-CoA (R04742, EC 2.3.1.16). Catalysed by acetyl-CoA acyltransferase: QRX60_26505, QRX60_26950, QRX60_34255, QRX60_37475.
Step 13: Decanoyl-CoA => trans-Dec-2-enoyl-CoA. Decanoyl-CoA + FAD <=> trans-Dec-2-enoyl-CoA + FADH2 (R04754, EC 1.3.3.6, 1.3.8.7, 1.3.8.8). Catalysed by acyl-CoA oxidase: QRX60_18955; acyl-CoA dehydrogenase: QRX60_03075, QRX60_16700, QRX60_19965, QRX60_28300, QRX60_31815; long-chain-acyl-CoA dehydrogenase: QRX60_26115, QRX60_30320.
Step 14: trans-Dec-2-enoyl-CoA <=> (S)-Hydroxydecanoyl-CoA. (S)-Hydroxydecanoyl-CoA <=> trans-Dec-2-enoyl-CoA + H2O (R04744, EC 4.2.1.17). Catalysed by enoyl-CoA hydratase: QRX60_02770, QRX60_08530, QRX60_28420, QRX60_45365; 3-hydroxyacyl-CoA dehydrogenase / enoyl-CoA hydratase / 3-hydroxybutyryl-CoA epimerase: QRX60_20055.
Step 15: (S)-Hydroxydecanoyl-CoA <=> 3-Oxodecanoyl-CoA. Reaction R04743. No gene is listed for this step.
Step 16: 3-Oxodecanoyl-CoA <=> Octanoyl-CoA + Acetyl-CoA. Octanoyl-CoA + Acetyl-CoA <=> CoA + 3-Oxodecanoyl-CoA (R03778, EC 2.3.1.16). Catalysed by acetyl-CoA acyltransferase: QRX60_26505, QRX60_26950, QRX60_34255, QRX60_37475.
Step 17: Octanoyl-CoA => trans-Oct-2-enoyl-CoA. Octanoyl-CoA + FAD <=> trans-Oct-2-enoyl-CoA + FADH2 (R03777, EC 1.3.3.6, 1.3.8.7, 1.3.8.8). Catalysed by acyl-CoA oxidase: QRX60_18955; acyl-CoA dehydrogenase: QRX60_03075, QRX60_16700, QRX60_19965, QRX60_28300, QRX60_31815; long-chain-acyl-CoA dehydrogenase: QRX60_26115, QRX60_30320.
Step 18: trans-Oct-2-enoyl-CoA <=> (S)-3-Hydroxyoctanoyl-CoA. (S)-3-Hydroxyoctanoyl-CoA <=> trans-Oct-2-enoyl-CoA + H2O (R04746, EC 4.2.1.17). Catalysed by enoyl-CoA hydratase: QRX60_02770, QRX60_08530, QRX60_28420, QRX60_45365; 3-hydroxyacyl-CoA dehydrogenase / enoyl-CoA hydratase / 3-hydroxybutyryl-CoA epimerase: QRX60_20055.
Step 19: (S)-3-Hydroxyoctanoyl-CoA <=> 3-Oxooctanoyl-CoA. (S)-3-Hydroxyoctanoyl-CoA + NAD+ <=> 3-Oxooctanoyl-CoA + NADH + H+ (R04745, EC 1.1.1.35). Catalysed by 3-hydroxyacyl-CoA dehydrogenase / enoyl-CoA hydratase / 3-hydroxybutyryl-CoA epimerase: QRX60_20055.
Step 20: 3-Oxooctanoyl-CoA <=> Hexanoyl-CoA + Acetyl-CoA. Hexanoyl-CoA + Acetyl-CoA <=> CoA + 3-Oxooctanoyl-CoA (R04747, EC 2.3.1.16). Catalysed by acetyl-CoA acyltransferase: QRX60_26505, QRX60_26950, QRX60_34255, QRX60_37475.
Step 21: Hexanoyl-CoA => trans-Hex-2-enoyl-CoA. Hexanoyl-CoA + FAD <=> trans-Hex-2-enoyl-CoA + FADH2 (R04751, EC 1.3.3.6, 1.3.8.7, 1.3.8.8). Catalysed by acyl-CoA oxidase: QRX60_18955; acyl-CoA dehydrogenase: QRX60_03075, QRX60_16700, QRX60_19965, QRX60_28300, QRX60_31815; long-chain-acyl-CoA dehydrogenase: QRX60_26115, QRX60_30320.
Step 22: trans-Hex-2-enoyl-CoA <=> (S)-Hydroxyhexanoyl-CoA. (S)-Hydroxyhexanoyl-CoA <=> trans-Hex-2-enoyl-CoA + H2O (R04749, EC 4.2.1.17). Catalysed by enoyl-CoA hydratase: QRX60_02770, QRX60_08530, QRX60_28420, QRX60_45365; 3-hydroxyacyl-CoA dehydrogenase / enoyl-CoA hydratase / 3-hydroxybutyryl-CoA epimerase: QRX60_20055.
Step 23: (S)-Hydroxyhexanoyl-CoA <=> 3-Oxohexanoyl-CoA. (S)-Hydroxyhexanoyl-CoA + NAD+ <=> 3-Oxohexanoyl-CoA + NADH + H+ (R04748, EC 1.1.1.35). Catalysed by 3-hydroxyacyl-CoA dehydrogenase / enoyl-CoA hydratase / 3-hydroxybutyryl-CoA epimerase: QRX60_20055.
Step 24: 3-Oxohexanoyl-CoA <=> Butanoyl-CoA + Acetyl-CoA. Acetyl-CoA + Butanoyl-CoA <=> CoA + 3-Oxohexanoyl-CoA (R01177, EC 2.3.1.16, 2.3.1.9). Catalysed by acetyl-CoA C-acetyltransferase: QRX60_02930, QRX60_12230, QRX60_18820, QRX60_20050, QRX60_24275, QRX60_26540, QRX60_30415; acetyl-CoA acyltransferase: QRX60_26505, QRX60_26950, QRX60_34255, QRX60_37475.
Step 25: Butanoyl-CoA => Crotonoyl-CoA. Butanoyl-CoA + FAD <=> FADH2 + Crotonoyl-CoA (R01175, EC 1.3.3.6, 1.3.8.7). Catalysed by acyl-CoA oxidase: QRX60_18955; acyl-CoA dehydrogenase: QRX60_03075, QRX60_16700, QRX60_19965, QRX60_28300, QRX60_31815.
Step 26: Crotonoyl-CoA <=> (S)-3-Hydroxybutanoyl-CoA. (S)-3-Hydroxybutanoyl-CoA <=> Crotonoyl-CoA + H2O (R03026, EC 4.2.1.17). Catalysed by enoyl-CoA hydratase: QRX60_02770, QRX60_08530, QRX60_28420, QRX60_45365; 3-hydroxyacyl-CoA dehydrogenase / enoyl-CoA hydratase / 3-hydroxybutyryl-CoA epimerase: QRX60_20055.
Step 27: (S)-3-Hydroxybutanoyl-CoA <=> Acetoacetyl-CoA. (S)-3-Hydroxybutanoyl-CoA + NAD+ <=> Acetoacetyl-CoA + NADH + H+ (R01975, EC 1.1.1.35). Catalysed by 3-hydroxyacyl-CoA dehydrogenase / enoyl-CoA hydratase / 3-hydroxybutyryl-CoA epimerase: QRX60_20055.
Step 28: Acetoacetyl-CoA <=> Acetyl-CoA. 2 Acetyl-CoA <=> CoA + Acetoacetyl-CoA (R00238, EC 2.3.1.16, 2.3.1.9). Catalysed by acetyl-CoA C-acetyltransferase: QRX60_02930, QRX60_12230, QRX60_18820, QRX60_20050, QRX60_24275, QRX60_26540, QRX60_30415; acetyl-CoA acyltransferase: QRX60_26505, QRX60_26950, QRX60_34255, QRX60_37475.

[Further reactions]
* Hexadecanoic acid <=> Palmitoyl-CoA. ATP + Hexadecanoic acid + CoA <=> AMP + Palmitoyl-CoA + Diphosphate (R01280, EC 6.2.1.3). Catalysed by long-chain-fatty-acid---CoA ligase: QRX60_00085, QRX60_06315, QRX60_08875, QRX60_25955, QRX60_31780, QRX60_45510, QRX60_47630.
* (S)-3-Hydroxybutanoyl-CoA <=> (R)-3-Hydroxybutanoyl-CoA (R03276, EC 5.1.2.3). Catalysed by 3-hydroxyacyl-CoA dehydrogenase / enoyl-CoA hydratase / 3-hydroxybutyryl-CoA epimerase: QRX60_20055.
* Glutaryl-CoA => Crotonoyl-CoA. Glutaryl-CoA + FAD <=> FADH2 + Crotonoyl-CoA + CO2 (R02487, EC 1.3.8.6). Catalysed by glutaryl-CoA dehydrogenase: QRX60_25080, QRX60_45425, QRX60_47670, QRX60_48735.
* Primary alcohol <=> Aldehyde. Primary alcohol + NAD+ <=> Aldehyde + NADH + H+ (R00623, EC 1.1.1.1). Catalysed by S-(hydroxymethyl)glutathione dehydrogenase / alcohol dehydrogenase: QRX60_45420, QRX60_45495; alcohol dehydrogenase, propanol-preferring: QRX60_16755, QRX60_23105, QRX60_41450.
* Aldehyde <=> Fatty acid. Aldehyde + NAD+ + H2O <=> Fatty acid + NADH + H+ (R00631, EC 1.2.1.3). Catalysed by aldehyde dehydrogenase (NAD+): QRX60_06880, QRX60_23400, QRX60_45415, QRX60_45500.
* Fatty acid => omega-Hydroxy fatty acid. Fatty acid + Oxygen + 2 Reduced rubredoxin + 2 H+ <=> omega-Hydroxy fatty acid + 2 Oxidized rubredoxin + H2O (R01347, EC 1.14.15.3). Catalysed by alkane 1-monooxygenase: QRX60_49025.
* Oxidized rubredoxin => Reduced rubredoxin. 2 Reduced rubredoxin + NAD+ + H+ <=> 2 Oxidized rubredoxin + NADH (R02000, EC 1.18.1.3). Catalysed by 3-phenylpropionate/trans-cinnamate dioxygenase ferredoxin reductase component: QRX60_01565, QRX60_09300, QRX60_36045.
* Reduced rubredoxin + Alkane => Primary alcohol + Oxidized rubredoxin. Alkane + 2 Reduced rubredoxin + Oxygen + 2 H+ <=> 2 Oxidized rubredoxin + Primary alcohol + H2O (R02281, EC 1.14.15.3). Catalysed by alkane 1-monooxygenase: QRX60_49025.

[Modules complete in this genome]
* beta-Oxidation, acyl-CoA synthesis (M00086)
* beta-Oxidation (M00087)
